Pathway: Protein processing in endoplasmic reticulum - Erythrobacter sp. THAF29
KEGG pathway erf04141
Organism: Erythrobacter sp. THAF29 (Prokaryotes > Bacteria > Alphaproteobacteria > Erythrobacter)
Derived from the reference map by orthology, which does not show that the pathway is active here.
Class: Genetic Information Processing > Folding, sorting and degradation

The endoplasmic reticulum (ER) is a subcellular organelle where proteins are folded with the help of lumenal chaperones. Newly synthesized peptides enter the ER via the sec61 pore and are glycosylated. Correctly folded proteins are packaged into transport vesicles that shuttle them to the Golgi complex. Misfolded proteins are retained within the ER lumen in complex with molecular chaperones. Proteins that are terminally misfolded bind to BiP and are directed toward degradation through the proteasome in a process called ER-associated degradation (ERAD). Accumulation of misfolded proteins in the ER causes ER stress and activates a signaling pathway called the unfolded protein response (UPR). In certain severe situations, however, the protective mechanisms activated by the UPR are not sufficient to restore normal ER function and cells die by apoptosis.

[Genes]
ftsH2 (FIU90_00900): ATP-dependent zinc metalloprotease FtsH [K13525]
hspA (FIU90_04635): Spore protein SP21 [K13993]
